Nanoparticle-mediated activation of receptor signaling
Organism: Canis familiaris. WikiPathways WP2643.
This pathway was inferred from Homo sapiens pathway WP2643.gpml (WP2643_r137818) with a 100.0% conversion rate.
Classified as: signaling pathway; nanomaterial response pathway

Nanoparticle-mediated activation of receptor signaling. Several NP formulations were shown to interact with cellular receptors such as the EGFR and integrins, inducing cellular phenotypes such as proliferation, apoptosis, differentiation, and migration. In lung epithelial cells, NPs interact with both EGFR and integrins, leading to cell proliferation via activation of PI3K and AKT. NPs were shown to activate the EGFR, leading in parallel to apoptosis and proliferation, and oncogenic Ras mutations might influence these effects. Interestingly, while integrin-mediated activation of ERK was instrumental for proliferation, apoptosis was mediated via activation of JNK. In addition, NPs (PM2.5) are able to bind the EGFR to activate the MAPK signaling cascade. Activation of ERK leads to the expression and secretion of the epidermal growth factor amphiregulin, thus forming an autocrine loop, which might be instrumental for sustained inflammatory responses. Nanoparticles are depicted as red circles.


Proteins on this pathway have targeted assays available via the CPTAC Assay Portal.

How the pathway is wired (the order is not curated; it follows the arrows of the diagram):
1. nucleus -> ROS
2. ROS -> MAP2K1
3. ROS -> MAPK11
4. ROS -> MAPK8
5. ROS -> [Apoptosis]
6. HRAS -> RAF1
7. RAF1 -> MAP2K1
8. PXN -> SRC
9. SRC -> PTK2
10. PTK2 -> SOS1
11. PTK2 -> PIK3CD
12. PTK2 -> MAPK1
13. SOS1 -> KRAS
14. PIK3CD -> AKT3
15. AKT3 -> [Proliferation]
16. MAPK1 -> [Apoptosis]
17. MAPK1 -> [Inflammation]
18. MAPK1 -> [Proliferation]
19. [Inflammation] is linked to AREG
20. AREG -> EGFR
21. ROS -> ROS
22. MAP2K2 -> MAPK1
23. MAPK10 -> [Apoptosis]
24. MAPK14 -> [Apoptosis]
25. FN1 -> (ITGA1, ITGB1)
26. (ITGA1, ITGB1) -> FN1
27. (ITGA1, ITGB1) -> COL1A1
28. (ITGA1, ITGB1) -> PIK3CD
29. (ITGA1, ITGB1) -> ([Migration], [Angiogenesis], [Differentiation])
30. COL1A1 -> (ITGA1, ITGB1)

Also drawn, without a connecting line: TLN1; GRB2; NRAS; MAPK12; MAPK9; MAPK13

Members (28): FN1, AREG, COL1A1, ITGA1, HRAS, EGFR, NRAS, KRAS, RAF1, MAP2K1, MAP2K2, MAPK1, MAPK8, MAPK9, MAPK10, MAPK12, MAPK13, MAPK14, MAPK11, ITGB1, TLN1, PXN, SRC, PTK2, SOS1, GRB2, PIK3CD, AKT3

Compounds: ROS

Linked pathways: Apoptosis; Proliferation; Inflammation; Migration; Angiogenesis; Differentiation
Diagram labels: Integrin; Endocytosis of NP; NP-induced extracellular ROS production; Receptor-mediated NP uptake; Autocrine loop
References:
- Rauch J et al. (2013) Big signals from small particles: regulation of cell signaling pathways by nanoparticles. Chem Rev. PMID 23428231